Organism: Dictyobacter vulcani. Proteins placed by automatic annotation (unreviewed entries).

Member: preQ1 synthase (EC 1.7.1.13). Genes: queF (KDW_49740, A0A5J4KUD9)
  7-aminomethyl-7-carbaguanine + 2 NADP(+) = 7-cyano-7-carbaguanine + 2 NADPH + 3 H(+) [RHEA:13409]
Member: tRNA-guanosine(34) preQ1 transglycosylase (EC 2.4.2.29). Genes: tgt (KDW_15750, A0A5J4KI49)
  7-aminomethyl-7-carbaguanine + guanosine(34) in tRNA = 7-aminomethyl-7-carbaguanosine(34) in tRNA + guanine [RHEA:24104]
Member: S-adenosylmethionine:tRNA ribosyltransferase-isomerase (EC 2.4.99.17). Genes: queA (KDW_20710, A0A5J4KP76)
  7-aminomethyl-7-carbaguanosine(34) in tRNA + S-adenosyl-L-methionine = epoxyqueuosine(34) in tRNA + adenine + L-methionine + 2 H(+) [RHEA:32155]

Pathway: tRNA-queuosine biosynthesis (trna modification) in Dictyobacter vulcani.
